Multi-process regulation > circadian clock system > morning element regulation
Medicago truncatula, MapMan bin assignment (PLAZA 5.0)

Identifier: 27.1.5
Parent bin: Multi-process regulation > circadian clock system
Child terms with annotated genes: Multi-process regulation > circadian clock system > morning element regulation > activation factor (LWD) (1); Multi-process regulation > circadian clock system > morning element regulation > activation factor (TCP20) (1); Multi-process regulation > circadian clock system > morning element regulation > repression factor (CHE) (2); Multi-process regulation > circadian clock system > morning element regulation > repression factor (TZP) (3)

Multi-process regulation > circadian clock system > morning element regulation > activation factor (LWD) (1):
Medtr7g084810

Multi-process regulation > circadian clock system > morning element regulation > activation factor (TCP20) (1):
Medtr7g028160

Multi-process regulation > circadian clock system > morning element regulation > repression factor (CHE) (2):
Medtr1g038650, Medtr1g114380

Multi-process regulation > circadian clock system > morning element regulation > repression factor (TZP) (3):
- Medtr6g046940
- Medtr1g075280
- Medtr5g007040
